A KEGG organism pathway
Organism: Kosakonia sp. MUSA4 (Prokaryotes > Bacteria > Enterobacteria > Kosakonia)
Projected from a reference pathway through KEGG orthologs, so not all of it need apply to this organism.

[Genes]
- C0557_01160: aspartate racemase [K01779; EC 5.1.1.13]

Name of this pathway: Nonribosomal peptide structures - Kosakonia sp. MUSA4
KEGG pathway kou01054
Class: Metabolism > Metabolism of terpenoids and polyketides
